Organism: Sesamum indicum
Source: PlantRegMap
Method: promoter motif matches that lie in conserved elements or pass the FunTFBS conservation filter

Targets with a functional binding site (FunTFBS) (128):
LOC105155178, LOC105155429, LOC105155665, LOC105155903, LOC105155936, LOC105155995, LOC105156186, LOC105156319, LOC105156419, LOC105156525, LOC105156570, LOC105157055, LOC105157086, LOC105157145, LOC105157225, LOC105157274, LOC105157395, LOC105157568, LOC105157804, LOC105158060, LOC105158147, LOC105158643, LOC105158779, LOC105159315, LOC105159942,
LOC105160328, LOC105160562, LOC105160592, LOC105160647, LOC105160869, LOC105161000, LOC105161195, LOC105161383, LOC105161593, LOC105162017, LOC105162018, LOC105162277, LOC105162553, LOC105162568, LOC105162749, LOC105162823, LOC105162866, LOC105163278, LOC105163290, LOC105163751, LOC105164098, LOC105165134, LOC105165135, LOC105165267, LOC105165353,
LOC105165431, LOC105165432, LOC105165452, LOC105165679, LOC105165772, LOC105165783, LOC105165813, LOC105165844, LOC105166807, LOC105167068, LOC105167129, LOC105167197, LOC105167765, LOC105167850, LOC105168970, LOC105169166, LOC105169244, LOC105169373, LOC105169463, LOC105169726, LOC105169883, LOC105169898, LOC105170236, LOC105170315, LOC105170478,
LOC105170669, LOC105171007, LOC105171017, LOC105171134, LOC105171188, LOC105171237, LOC105171256, LOC105171299, LOC105171327, LOC105171482, LOC105171541, LOC105172130, LOC105172671, LOC105172876, LOC105173316, LOC105173391, LOC105173599, LOC105173685, LOC105173954, LOC105174488, LOC105174904, LOC105174913, LOC105175178, LOC105175211, LOC105175458,
LOC105175476, LOC105175499, LOC105175637, LOC105175821, LOC105176157, LOC105176328, LOC105176402, LOC105176955, LOC105176960, LOC105176972, LOC105177091, LOC105177656, LOC105177674, LOC105177861, LOC105177919, LOC105177936, LOC105178298, LOC105178627, LOC105178832, LOC105178875, LOC105178902, LOC105179258, LOC105179318, LOC105179701, LOC105179787,
LOC105179934, rrn23, TRNAC-GCA

Targets with a motif in a conserved element (583):
LOC105155372, LOC105155386, LOC105155454, LOC105155456, LOC105155530, LOC105155533, LOC105155578, LOC105155653, LOC105155726, LOC105155742, LOC105155775, LOC105155796, LOC105155821, LOC105155876, LOC105155935, LOC105155989, LOC105156058, LOC105156114, LOC105156194, LOC105156285, LOC105156299, LOC105156312, LOC105156330, LOC105156368, LOC105156376,
LOC105156418, LOC105156420, LOC105156549, LOC105156565, LOC105156573, LOC105156614, LOC105156658, LOC105156662, LOC105156720, LOC105156722, LOC105156779, LOC105156801, LOC105156808, LOC105156812, LOC105156880, LOC105156961, LOC105156977, LOC105157019, LOC105157037, LOC105157058, LOC105157108, LOC105157131, LOC105157149, LOC105157155, LOC105157168,
LOC105157183, LOC105157202, LOC105157208, LOC105157364, LOC105157391, LOC105157393, LOC105157400, LOC105157441, LOC105157538, LOC105157543, LOC105157571, LOC105157573, LOC105157606, LOC105157619, LOC105157625, LOC105157626, LOC105157660, LOC105157708, LOC105157732, LOC105157749, LOC105157759, LOC105157777, LOC105157834, LOC105157837, LOC105157848,
LOC105157861, LOC105157890, LOC105157926, LOC105158021, LOC105158030, LOC105158041, LOC105158082, LOC105158151, LOC105158187, LOC105158260, LOC105158300, LOC105158316, LOC105158345, LOC105158346, LOC105158349, LOC105158360, LOC105158361, LOC105158378, LOC105158379, LOC105158384, LOC105158392, LOC105158418, LOC105158451, LOC105158457, LOC105158491,
LOC105158566, LOC105158568, LOC105158569, LOC105158775, LOC105158795, LOC105159003, LOC105159020, LOC105159027, LOC105159030, LOC105159086, LOC105159095, LOC105159151, LOC105159259, LOC105159406, LOC105159491, LOC105159529, LOC105159557, LOC105159629, LOC105159649, LOC105159762, LOC105159855, LOC105159864, LOC105159949, LOC105159984, LOC105160025,
LOC105160043, LOC105160088, LOC105160140, LOC105160184, LOC105160204, LOC105160205, LOC105160223, LOC105160264, LOC105160318, LOC105160367, LOC105160372, LOC105160400, LOC105160409, LOC105160424, LOC105160490, LOC105160499, LOC105160572, LOC105160587, LOC105160669, LOC105160680, LOC105160681, LOC105160682, LOC105160687, LOC105160688, LOC105160690,
LOC105160706, LOC105160721, LOC105160736, LOC105160791, LOC105160809, LOC105160903, LOC105160904, LOC105160918, LOC105160947, LOC105160949, LOC105160973, LOC105160981, LOC105160982, LOC105160989, LOC105161001, LOC105161057, LOC105161062, LOC105161086, LOC105161095, LOC105161111, LOC105161115, LOC105161271, LOC105161312, LOC105161319, LOC105161321,
LOC105161366, LOC105161410, LOC105161473, LOC105161493, LOC105161615, LOC105161674, LOC105161797, LOC105161802, LOC105161847, LOC105161871, LOC105161888, LOC105161907, LOC105161916, LOC105161917, LOC105161927, LOC105161974, LOC105162010, LOC105162011, LOC105162012, LOC105162021, LOC105162158, LOC105162221, LOC105162248, LOC105162346, LOC105162352,
LOC105162353, LOC105162355, LOC105162398, LOC105162440, LOC105162460, LOC105162461, LOC105162472, LOC105162514, LOC105162539, LOC105162599, LOC105162675, LOC105162686, LOC105162713, LOC105162763, LOC105162777, LOC105162829, LOC105162833, LOC105162903, LOC105162904, LOC105162971, LOC105162999, LOC105163039, LOC105163053, LOC105163113, LOC105163228,
LOC105163272, LOC105163353, LOC105163362, LOC105163384, LOC105163447, LOC105163477, LOC105163478, LOC105163511, LOC105163512, LOC105163562, LOC105163563, LOC105163586, LOC105163603, LOC105163645, LOC105163667, LOC105163686, LOC105163687, LOC105163789, LOC105163808, LOC105163855, LOC105163926, LOC105163981, LOC105164255, LOC105164277, LOC105164290,
LOC105164303, LOC105164400, LOC105164516, LOC105164643, LOC105164688, LOC105164759, LOC105164813, LOC105164824, LOC105164825, LOC105164911, LOC105164947, LOC105165151, LOC105165310, LOC105165406, LOC105165409, LOC105165434, LOC105165478, LOC105165493, LOC105165512, LOC105165516, LOC105165594, LOC105165689, LOC105165719, LOC105165720, LOC105165739,
LOC105165843, LOC105165863, LOC105165888, LOC105165932, LOC105166002, LOC105166020, LOC105166056, LOC105166091, LOC105166109, LOC105166167, LOC105166202, LOC105166232, LOC105166240, LOC105166278, LOC105166293, LOC105166323, LOC105166325, LOC105166399, LOC105166408, LOC105166429, LOC105166506, LOC105166602, LOC105166606, LOC105166640, LOC105166645,
LOC105166648, LOC105166653, LOC105166697, LOC105166774, LOC105166798, LOC105166835, LOC105166907, LOC105166924, LOC105166937, LOC105167024, LOC105167040, LOC105167114, LOC105167216, LOC105167217, LOC105167266, LOC105167267, LOC105167347, LOC105167436, LOC105167450, LOC105167574, LOC105167577, LOC105167578, LOC105167593, LOC105167640, LOC105167751,
LOC105167854, LOC105167981, LOC105167998, LOC105168112, LOC105168158, LOC105168215, LOC105168250, LOC105168272, LOC105168327, LOC105168331, LOC105168376, LOC105168379, LOC105168381, LOC105168410, LOC105168438, LOC105168521, LOC105168604, LOC105168744, LOC105168756, LOC105168776, LOC105168795, LOC105169024, LOC105169113, LOC105169118, LOC105169137,
LOC105169214, LOC105169312, LOC105169389, LOC105169396, LOC105169401, LOC105169424, LOC105169487, LOC105169506, LOC105169769, LOC105169915, LOC105169981, LOC105170040, LOC105170064, LOC105170092, LOC105170144, LOC105170179, LOC105170251, LOC105170258, LOC105170299, LOC105170306, LOC105170439, LOC105170477, LOC105170517, LOC105170690, LOC105170701,
LOC105170786, LOC105170804, LOC105170805, LOC105170919, LOC105170997, LOC105170998, LOC105171063, LOC105171149, LOC105171153, LOC105171161, LOC105171236, LOC105171260, LOC105171385, LOC105171414, LOC105171564, LOC105171565, LOC105171591, LOC105171669, LOC105171721, LOC105171752, LOC105171759, LOC105171810, LOC105171814, LOC105171935, LOC105172009,
LOC105172035, LOC105172072, LOC105172105, LOC105172226, LOC105172339, LOC105172438, LOC105172444, LOC105172459, LOC105172473, LOC105172477, LOC105172498, LOC105172543, LOC105172550, LOC105172706, LOC105172727, LOC105172735, LOC105172741, LOC105172865, LOC105172905, LOC105173024, LOC105173085, LOC105173119, LOC105173121, LOC105173128, LOC105173184,
LOC105173235, LOC105173241, LOC105173282, LOC105173318, LOC105173375, LOC105173411, LOC105173513, LOC105173608, LOC105173616, LOC105173630, LOC105173675, LOC105173680, LOC105173773, LOC105173819, LOC105173829, LOC105173835, LOC105173842, LOC105173848, LOC105173894, LOC105173952, LOC105173984, LOC105173989, LOC105174074, LOC105174081, LOC105174124,
LOC105174159, LOC105174164, LOC105174165, LOC105174247, LOC105174351, LOC105174409, LOC105174415, LOC105174418, LOC105174442, LOC105174506, LOC105174645, LOC105174665, LOC105174793, LOC105174817, LOC105174956, LOC105174992, LOC105175065, LOC105175095, LOC105175147, LOC105175170, LOC105175236, LOC105175447, LOC105175543, LOC105175592, LOC105175705,
LOC105175722, LOC105175900, LOC105175981, LOC105176009, LOC105176088, LOC105176099, LOC105176127, LOC105176130, LOC105176163, LOC105176192, LOC105176271, LOC105176275, LOC105176321, LOC105176357, LOC105176500, LOC105176622, LOC105176743, LOC105176744, LOC105176792, LOC105176940, LOC105176953, LOC105177057, LOC105177342, LOC105177391, LOC105177419,
LOC105177478, LOC105177504, LOC105177522, LOC105177601, LOC105177640, LOC105177653, LOC105178081, LOC105178085, LOC105178346, LOC105178374, LOC105178430, LOC105178689, LOC105178715, LOC105178718, LOC105178840, LOC105178841, LOC105178851, LOC105178901, LOC105178964, LOC105178997, LOC105179084, LOC105179086, LOC105179163, LOC105179171, LOC105179172,
LOC105179173, LOC105179174, LOC105179183, LOC105179209, LOC105179272, LOC105179313, LOC105179346, LOC105179397, LOC105179469, LOC105179501, LOC105179632, LOC105179693, LOC105179774, LOC105179790, LOC105179835, LOC105179836, LOC105179838, LOC105179839, LOC105179843, LOC105179898, LOC105179920, LOC105179952, LOC105180029, LOC105180048, LOC105180050,
LOC105180051, LOC105180053, LOC105180054, LOC105180055, LOC105180138, LOC105180170, LOC105180181, LOC105180186, LOC105180241, petD, psbF, psbJ, psbL, rps19, rrn4.5, tRNA-Ile, TRNAE-CUC, TRNAI-AAU, TRNAK-CUU, TRNAK-UUU, TRNAL-CAA, TRNAL-UAA, TRNAM-CAU, TRNAN-GUU, TRNAQ-CUG,
TRNAQ-UUG, TRNAR-CCU, TRNAS-AGA, TRNAS-CGA, TRNAT-UGU, TRNAV-CAC, TRNAV-UAC, TRNAY-GUA

Regulon: LOC105155381 targets
Product: ethylene-responsive transcription factor ERF014
